MapMan bin: Protein homeostasis > ubiquitin-proteasome system > ubiquitin-fold protein conjugation > HUB conjugation
Species: Setaria viridis
Database: MapMan bin assignment (PLAZA 5.0)
Identifier: 19.2.2.4
Parent bin: Protein homeostasis > ubiquitin-proteasome system > ubiquitin-fold protein conjugation
Child terms with annotated genes: Protein homeostasis > ubiquitin-proteasome system > ubiquitin-fold protein conjugation > HUB conjugation > ubiquitin-fold protein (HUB) (3)

Protein homeostasis > ubiquitin-proteasome system > ubiquitin-fold protein conjugation > HUB conjugation > ubiquitin-fold protein (HUB) (3):
- LOC140223286 (ubiquitin-like protein 5)
- LOC140222945 (ubiquitin-like protein 5)
- LOC140223568 (ubiquitin-like protein 5)
